Glycerophospholipid metabolism in Devosia ginsengisoli

Class: Membrane lipid metabolism. Proteins placed by automatic annotation (unreviewed entries).

Member: glycerol-3-phosphate dehydrogenase [NAD(P)(+)] (EC 1.1.1.94); glycerol-3-phosphate dehydrogenase (NAD(+)) (EC 1.1.1.8). Genes: gpsA (FPZ08_15905, A0A5B8LUU8)
  sn-glycerol 3-phosphate + NAD(+) = dihydroxyacetone phosphate + NADH + H(+) [RHEA:11092]
  sn-glycerol 3-phosphate + NADP(+) = dihydroxyacetone phosphate + NADPH + H(+) [RHEA:11096]
